Lipoprotein biosynthesis (signal peptide cleavage) in Streptomyces triticirhizae

Class: Protein modification. Proteins placed by automatic annotation (unreviewed entries).

Other members. Genes: lspA (EBN88_19220, A0A3M2LR63)
